Organism: Aquilegia coerulea
Source: PlantRegMap
Method: promoter scan with the factor's binding motif, no further support

Genes with the motif in their promoter (2031):
Aqcoe2G365100 Aqcoe2G153800 Aqcoe3G411000 Aqcoe1G310200 Aqcoe3G032500 Aqcoe2G217200 Aqcoe7G346000 Aqcoe3G332300 Aqcoe3G297900 Aqcoe5G085000 Aqcoe6G280900 Aqcoe1G175200 Aqcoe7G056000 Aqcoe6G328200 Aqcoe5G015200 Aqcoe2G369800 Aqcoe5G476100 Aqcoe2G117600 Aqcoe6G047600 Aqcoe7G090300 Aqcoe3G341800 Aqcoe2G201300 Aqcoe7G360900 Aqcoe6G167700 Aqcoe5G212400
Aqcoe2G053600 Aqcoe1G158300 Aqcoe1G200300 Aqcoe1G494100 Aqcoe5G063000 Aqcoe6G122800 Aqcoe1G015500 Aqcoe2G108100 Aqcoe4G197200 Aqcoe5G171600 Aqcoe0086s0005 Aqcoe2G191500 Aqcoe2G108000 Aqcoe4G174300 Aqcoe0112s0001 Aqcoe5G130600 Aqcoe5G001500 Aqcoe5G015400 Aqcoe5G049400 Aqcoe4G161600 Aqcoe5G115300 Aqcoe2G233400 Aqcoe7G046600 Aqcoe1G403800 Aqcoe5G286800
Aqcoe4G197300 Aqcoe2G361400 Aqcoe7G031700 Aqcoe4G061900 Aqcoe3G417700 Aqcoe5G190900 Aqcoe2G209300 Aqcoe3G025000 Aqcoe5G015300 Aqcoe7G156900 Aqcoe3G296700 Aqcoe6G286600 Aqcoe5G080900 Aqcoe7G314400 Aqcoe3G283300 Aqcoe1G174900 Aqcoe3G164800 Aqcoe2G418700 Aqcoe1G296400 Aqcoe0017s0012 Aqcoe2G249000 Aqcoe2G181600 Aqcoe5G223000 Aqcoe2G298500 Aqcoe4G309100
Aqcoe5G104500 Aqcoe7G109000 Aqcoe5G081300 Aqcoe3G407600 Aqcoe4G155300 Aqcoe7G245200 Aqcoe4G021900 Aqcoe3G101600 Aqcoe2G060800 Aqcoe6G255000 Aqcoe5G369800 Aqcoe5G461700 Aqcoe5G226000 Aqcoe5G174600 Aqcoe5G211800 Aqcoe6G291500 Aqcoe2G013600 Aqcoe7G043200 Aqcoe4G105500 Aqcoe3G237900 Aqcoe7G280100 Aqcoe2G223100 Aqcoe3G257100 Aqcoe3G284000 Aqcoe1G028100
Aqcoe1G481200 Aqcoe6G075700 Aqcoe1G319000 Aqcoe7G010300 Aqcoe1G211400 Aqcoe3G039500 Aqcoe7G001700 Aqcoe4G198800 Aqcoe1G002600 Aqcoe1G238400 Aqcoe3G423400 Aqcoe3G255600 Aqcoe1G474300 Aqcoe3G223500 Aqcoe7G239800 Aqcoe3G241700 Aqcoe2G255200 Aqcoe1G038400 Aqcoe7G223900 Aqcoe4G172700 Aqcoe3G160300 Aqcoe7G273300 Aqcoe5G059200 Aqcoe1G179600 Aqcoe2G354000
Aqcoe3G170400 Aqcoe1G067200 Aqcoe2G208900 Aqcoe5G050600 Aqcoe3G008400 Aqcoe7G079100 Aqcoe1G360600 Aqcoe5G103500 Aqcoe6G299200 Aqcoe6G052900 Aqcoe1G234200 Aqcoe1G472100 Aqcoe7G173400 Aqcoe5G299900 Aqcoe4G216000 Aqcoe1G329000 Aqcoe6G194300 Aqcoe1G473300 Aqcoe4G265600 Aqcoe4G205400 Aqcoe4G009900 Aqcoe2G102800 Aqcoe5G128500 Aqcoe7G110600 Aqcoe3G348900
Aqcoe7G130200 Aqcoe3G295500 Aqcoe1G101500 Aqcoe4G308500 Aqcoe6G002200 Aqcoe1G317200 Aqcoe5G390900 Aqcoe4G217000 Aqcoe3G361100 Aqcoe7G041500 Aqcoe2G130700 Aqcoe5G177000 Aqcoe7G309000 Aqcoe4G024800 Aqcoe6G260300 Aqcoe5G011400 Aqcoe6G063000 Aqcoe2G019900 Aqcoe3G442200 Aqcoe7G427400 Aqcoe4G090000 Aqcoe7G313500 Aqcoe1G458900 Aqcoe7G053500 Aqcoe5G123300
Aqcoe7G247100 Aqcoe7G084000 Aqcoe3G342100 Aqcoe1G174200 Aqcoe3G260700 Aqcoe3G260300 Aqcoe4G084800 Aqcoe4G000800 Aqcoe6G288700 Aqcoe7G151500 Aqcoe5G455500 Aqcoe5G267600 Aqcoe3G081600 Aqcoe3G181200 Aqcoe4G240800 Aqcoe7G230000 Aqcoe7G409400 Aqcoe1G163000 Aqcoe7G340200 Aqcoe4G032500 Aqcoe7G418500 Aqcoe7G154100 Aqcoe7G120300 Aqcoe2G008600 Aqcoe6G301100
Aqcoe1G346900 Aqcoe2G412900 Aqcoe3G330000 Aqcoe6G144100 Aqcoe7G034300 Aqcoe6G174900 Aqcoe3G418900 Aqcoe3G093500 Aqcoe7G201000 Aqcoe7G360000 Aqcoe4G277700 Aqcoe5G180500 Aqcoe6G203100 Aqcoe5G308300 Aqcoe7G268200 Aqcoe4G016400 Aqcoe3G033900 Aqcoe5G463100 Aqcoe2G345600 Aqcoe7G211800 Aqcoe7G428500 Aqcoe5G265800 Aqcoe4G029200 Aqcoe7G170200 Aqcoe5G350400
Aqcoe4G274300 Aqcoe1G475500 Aqcoe5G119300 Aqcoe7G212800 Aqcoe6G096700 Aqcoe6G268300 Aqcoe2G405900 Aqcoe1G170500 Aqcoe2G080800 Aqcoe7G002900 Aqcoe6G246000 Aqcoe5G279900 Aqcoe4G194400 Aqcoe5G266000 Aqcoe1G388300 Aqcoe2G065700 Aqcoe7G138300 Aqcoe6G077100 Aqcoe1G448000 Aqcoe1G236900 Aqcoe3G058300 Aqcoe5G477800 Aqcoe6G028500 Aqcoe3G245500 Aqcoe3G407100
Aqcoe2G302300 Aqcoe3G415400 Aqcoe6G277200 Aqcoe4G007100 Aqcoe7G438000 Aqcoe4G173900 Aqcoe5G327200 Aqcoe7G138600 Aqcoe1G354800 Aqcoe4G103000 Aqcoe2G385200 Aqcoe1G176100 Aqcoe6G019700 Aqcoe4G295200 Aqcoe1G155700 Aqcoe2G129600 Aqcoe4G270800 Aqcoe5G124600 Aqcoe3G234600 Aqcoe7G282900 Aqcoe4G265800 Aqcoe3G007000 Aqcoe5G366900 Aqcoe4G043100 Aqcoe3G313300
Aqcoe5G207700 Aqcoe1G295300 Aqcoe1G394300 Aqcoe3G067900 Aqcoe6G201100 Aqcoe4G153600 Aqcoe5G233600 Aqcoe5G340400 Aqcoe2G344200 Aqcoe1G058800 Aqcoe4G025300 Aqcoe4G036200 Aqcoe3G282700 Aqcoe2G126700 Aqcoe7G231600 Aqcoe3G260600 Aqcoe6G293400 Aqcoe5G014000 Aqcoe3G434500 Aqcoe6G043100 Aqcoe1G205300 Aqcoe5G464400 Aqcoe5G062700 Aqcoe1G342300 Aqcoe1G363600
Aqcoe1G301600 Aqcoe6G254500 Aqcoe3G317700 Aqcoe6G194400 Aqcoe7G148500 Aqcoe2G385100 Aqcoe6G212600 Aqcoe6G326200 Aqcoe1G000900 Aqcoe1G294100 Aqcoe1G500200 Aqcoe7G373600 Aqcoe2G396900 Aqcoe3G069500 Aqcoe5G296900 Aqcoe1G383000 Aqcoe7G106600 Aqcoe7G202900 Aqcoe4G142000 Aqcoe4G307100 Aqcoe1G477400 Aqcoe4G186600 Aqcoe1G426400 Aqcoe2G185000 Aqcoe4G313600
Aqcoe3G165900 Aqcoe3G024200 Aqcoe3G191400 Aqcoe4G140600 Aqcoe4G094300 Aqcoe2G240700 Aqcoe6G291300 Aqcoe3G384500 Aqcoe3G215600 Aqcoe4G175300 Aqcoe5G272200 Aqcoe7G198500 Aqcoe6G133300 Aqcoe4G145100 Aqcoe3G378000 Aqcoe3G108700 Aqcoe1G379800 Aqcoe7G292400 Aqcoe4G305600 Aqcoe7G282200 Aqcoe6G212300 Aqcoe5G369900 Aqcoe7G248800 Aqcoe1G131100 Aqcoe5G299100
Aqcoe7G054500 Aqcoe2G104500 Aqcoe2G195800 Aqcoe3G207000 Aqcoe1G389300 Aqcoe2G438000 Aqcoe7G047600 Aqcoe5G096300 Aqcoe7G274300 Aqcoe2G020900 Aqcoe1G224900 Aqcoe1G074700 Aqcoe6G235200 Aqcoe7G216700 Aqcoe2G232300 Aqcoe5G042600 Aqcoe5G200100 Aqcoe5G456000 Aqcoe1G452800 Aqcoe1G318200 Aqcoe2G207200 Aqcoe2G367200 Aqcoe7G112100 Aqcoe5G143300 Aqcoe5G427200
Aqcoe7G084800 Aqcoe5G097700 Aqcoe6G047100 Aqcoe2G136300 Aqcoe2G037500 Aqcoe4G125600 Aqcoe5G457200 Aqcoe2G337800 Aqcoe2G215200 Aqcoe2G137300 Aqcoe1G341800 Aqcoe2G413700 Aqcoe1G321300 Aqcoe6G045100 Aqcoe6G265100 Aqcoe3G233300 Aqcoe6G178100 Aqcoe5G294700 Aqcoe7G155700 Aqcoe1G011900 Aqcoe4G312100 Aqcoe2G411200 Aqcoe7G370200 Aqcoe5G388900 Aqcoe5G118200
Aqcoe6G151600 Aqcoe5G155900 Aqcoe3G383200 Aqcoe7G337900 Aqcoe1G417500 Aqcoe4G127900 Aqcoe7G152500 Aqcoe7G074200 Aqcoe6G279100 Aqcoe0017s0005 Aqcoe4G011000 Aqcoe1G219900 Aqcoe1G134400 Aqcoe2G195000 Aqcoe6G005900 Aqcoe1G273600 Aqcoe7G174700 Aqcoe6G198200 Aqcoe3G137900 Aqcoe3G413000 Aqcoe1G417900 Aqcoe2G388300 Aqcoe6G329100 Aqcoe4G115700 Aqcoe3G165300
Aqcoe4G295300 Aqcoe5G253000 Aqcoe1G496100 Aqcoe2G147300 Aqcoe3G073900 Aqcoe7G173500 Aqcoe7G175800 Aqcoe2G024700 Aqcoe4G007500 Aqcoe1G175900 Aqcoe7G221900 Aqcoe3G061300 Aqcoe7G100600 Aqcoe6G055800 Aqcoe2G218800 Aqcoe7G291800 Aqcoe1G497200 Aqcoe0056s0004 Aqcoe7G327000 Aqcoe1G357800 Aqcoe3G027300 Aqcoe2G408900 Aqcoe3G043100 Aqcoe3G209500 Aqcoe3G141600
Aqcoe5G004700 Aqcoe7G367600 Aqcoe1G489400 Aqcoe7G370300 Aqcoe2G287200 Aqcoe5G180900 Aqcoe2G115600 Aqcoe4G101000 Aqcoe3G049400 Aqcoe7G001600 Aqcoe3G413100 Aqcoe7G365900 Aqcoe2G328200 Aqcoe2G185600 Aqcoe6G137000 Aqcoe1G130100 Aqcoe4G262700 Aqcoe2G189900 Aqcoe1G166600 Aqcoe1G216800 Aqcoe5G307300 Aqcoe7G091800 Aqcoe1G267000 Aqcoe2G175600 Aqcoe2G131900
Aqcoe2G253300 Aqcoe4G091900 Aqcoe2G401700 Aqcoe7G259700 Aqcoe6G135300 Aqcoe7G425900 Aqcoe7G018300 Aqcoe7G443400 Aqcoe1G296100 Aqcoe5G286200 Aqcoe3G231200 Aqcoe7G311800 Aqcoe3G406600 Aqcoe3G192300 Aqcoe2G170100 Aqcoe6G279300 Aqcoe5G046700 Aqcoe1G013900 Aqcoe7G058500 Aqcoe6G090100 Aqcoe6G321900 Aqcoe1G377400 Aqcoe4G041400 Aqcoe2G336600 Aqcoe1G081000
Aqcoe4G091200 Aqcoe3G191500 Aqcoe5G183200 Aqcoe5G006500 Aqcoe7G196900 Aqcoe7G065600 Aqcoe3G240100 Aqcoe5G477300 Aqcoe7G427600 Aqcoe2G187400 Aqcoe7G134300 Aqcoe1G351300 Aqcoe6G027000 Aqcoe1G459500 Aqcoe1G416100 Aqcoe1G444300 Aqcoe2G343600 Aqcoe5G466000 Aqcoe6G136900 Aqcoe7G197100 Aqcoe4G310200 Aqcoe2G213100 Aqcoe4G113200 Aqcoe7G335300 Aqcoe5G460200
Aqcoe6G191600 Aqcoe5G002400 Aqcoe6G106500 Aqcoe5G396600 Aqcoe2G002100 Aqcoe2G163500 Aqcoe2G192700 Aqcoe7G254200 Aqcoe7G436900 Aqcoe5G151800 Aqcoe6G006400 Aqcoe4G152200 Aqcoe5G012200 Aqcoe2G210800 Aqcoe7G307500 Aqcoe1G222200 Aqcoe1G159900 Aqcoe5G475700 Aqcoe3G400300 Aqcoe7G121900 Aqcoe1G308700 Aqcoe2G157800 Aqcoe4G235200 Aqcoe7G149600 Aqcoe7G120200
Aqcoe1G281200 Aqcoe7G254600 Aqcoe3G191600 Aqcoe5G047900 Aqcoe6G298200 Aqcoe3G293200 Aqcoe2G253800 Aqcoe7G273100 Aqcoe5G003600 Aqcoe2G010400 Aqcoe1G304300 Aqcoe2G196100 Aqcoe6G142700 Aqcoe6G220500 Aqcoe7G377600 Aqcoe2G404000 Aqcoe2G014600 Aqcoe7G210500 Aqcoe5G044800 Aqcoe5G164000 Aqcoe5G376800 Aqcoe7G308900 Aqcoe5G255800 Aqcoe1G325100 Aqcoe2G266100
Aqcoe3G212000 Aqcoe1G072500 Aqcoe6G111500 Aqcoe6G086600 Aqcoe7G327600 Aqcoe5G314900 Aqcoe5G139400 Aqcoe1G377500 Aqcoe3G219300 Aqcoe7G250800 Aqcoe6G129800 Aqcoe4G069500 Aqcoe7G084600 Aqcoe2G165000 Aqcoe7G240600 Aqcoe1G180300 Aqcoe1G303600 Aqcoe2G386700 Aqcoe7G289400 Aqcoe1G205400 Aqcoe6G014100 Aqcoe3G442900 Aqcoe2G295300 Aqcoe2G372500 Aqcoe4G117000
Aqcoe2G184100 Aqcoe2G221600 Aqcoe6G068200 Aqcoe5G476400 Aqcoe3G263800 Aqcoe3G444500 Aqcoe5G462200 Aqcoe6G261900 Aqcoe2G272700 Aqcoe5G270900 Aqcoe7G215100 Aqcoe1G496700 Aqcoe4G216900 Aqcoe3G222500 Aqcoe2G329200 Aqcoe5G184500 Aqcoe4G302000 Aqcoe1G232900 Aqcoe6G026000 Aqcoe4G019300 Aqcoe4G240900 Aqcoe5G443600 Aqcoe5G421500 Aqcoe4G235800 Aqcoe4G189400
Aqcoe7G351500 Aqcoe1G382800 Aqcoe5G107800 Aqcoe2G411000 Aqcoe1G382900 Aqcoe2G355600 Aqcoe7G199100 Aqcoe5G190400 Aqcoe6G000200 Aqcoe1G121500 Aqcoe1G273700 Aqcoe7G014200 Aqcoe1G475000 Aqcoe2G156100 Aqcoe2G297400 Aqcoe2G305300 Aqcoe7G419000 Aqcoe3G189200 Aqcoe7G412600 Aqcoe2G337200 Aqcoe5G089500 Aqcoe7G286500 Aqcoe5G171000 Aqcoe1G074200 Aqcoe6G227600
Aqcoe7G343800 Aqcoe2G053900 Aqcoe2G289500 Aqcoe5G463000 Aqcoe3G044300 Aqcoe5G458500 Aqcoe5G227100 Aqcoe3G345700 Aqcoe2G102000 Aqcoe7G198700 Aqcoe3G166700 Aqcoe4G304600 Aqcoe7G434500 Aqcoe6G019400 Aqcoe1G442400 Aqcoe4G256200 Aqcoe6G304400 Aqcoe6G001700 Aqcoe6G201200 Aqcoe1G265500 Aqcoe1G191800 Aqcoe4G183900 Aqcoe3G140200 Aqcoe7G094100 Aqcoe7G260600
Aqcoe2G064900 Aqcoe7G247300 Aqcoe6G232200 Aqcoe4G067300 Aqcoe4G248600 Aqcoe3G234200 Aqcoe3G305200 Aqcoe3G430000 Aqcoe7G330100 Aqcoe7G099700 Aqcoe7G367900 Aqcoe1G307600 Aqcoe6G318700 Aqcoe4G138100 Aqcoe5G056900 Aqcoe1G398100 Aqcoe1G001400 Aqcoe7G250600 Aqcoe2G008000 Aqcoe7G411300 Aqcoe7G088600 Aqcoe2G065000 Aqcoe5G361000 Aqcoe4G071000 Aqcoe5G477900
Aqcoe5G314000 Aqcoe6G296000 Aqcoe1G329900 Aqcoe7G356400 Aqcoe2G137500 Aqcoe3G058000 Aqcoe2G073600 Aqcoe1G039800 Aqcoe3G231800 Aqcoe7G254100 Aqcoe2G010200 Aqcoe6G318400 Aqcoe7G437400 Aqcoe2G061300 Aqcoe5G240800 Aqcoe1G342200 Aqcoe3G156100 Aqcoe4G156200 Aqcoe2G317800 Aqcoe3G295900 Aqcoe3G109400 Aqcoe1G440100 Aqcoe4G245300 Aqcoe4G310600 Aqcoe7G233900
Aqcoe3G046600 Aqcoe7G076900 Aqcoe7G373400 Aqcoe5G350200 Aqcoe4G043400 Aqcoe4G183800 Aqcoe1G435200 Aqcoe3G306700 Aqcoe5G397300 Aqcoe3G203600 Aqcoe2G157100 Aqcoe3G216700 Aqcoe5G408400 Aqcoe7G054300 Aqcoe7G442900 Aqcoe5G000900 Aqcoe1G341200 Aqcoe5G442900 Aqcoe3G110200 Aqcoe1G072600 Aqcoe1G214900 Aqcoe6G064100 Aqcoe5G002300 Aqcoe1G379700 Aqcoe5G426100
Aqcoe1G004000 Aqcoe7G357400 Aqcoe3G259200 Aqcoe2G082700 Aqcoe3G383100 Aqcoe5G319400 Aqcoe3G223600 Aqcoe6G041600 Aqcoe7G125400 Aqcoe3G322000 Aqcoe2G222400 Aqcoe3G375300 Aqcoe2G035700 Aqcoe4G313800 Aqcoe3G044800 Aqcoe3G406500 Aqcoe3G349900 Aqcoe2G047000 Aqcoe1G266800 Aqcoe7G397600 Aqcoe2G339900 Aqcoe7G289700 Aqcoe7G094300 Aqcoe2G129000 Aqcoe3G302800
Aqcoe7G104500 Aqcoe7G209500 Aqcoe7G219600 Aqcoe2G000700 Aqcoe3G408300 Aqcoe1G103700 Aqcoe5G076000 Aqcoe3G194500 Aqcoe2G381000 Aqcoe1G449900 Aqcoe3G443700 Aqcoe5G026300 Aqcoe1G240000 Aqcoe4G147800 Aqcoe5G182600 Aqcoe1G488500 Aqcoe5G151500 Aqcoe2G414100 Aqcoe1G428800 Aqcoe2G079200 Aqcoe5G393800 Aqcoe4G019100 Aqcoe2G115500 Aqcoe4G072500 Aqcoe5G364900
Aqcoe7G358800 Aqcoe7G369500 Aqcoe3G273600 Aqcoe1G201000 Aqcoe4G099500 Aqcoe4G139500 Aqcoe1G416000 Aqcoe5G435500 Aqcoe5G321800 Aqcoe5G398600 Aqcoe1G492800 Aqcoe4G284100 Aqcoe3G134200 Aqcoe6G191200 Aqcoe7G167100 Aqcoe2G320400 Aqcoe3G265100 Aqcoe2G042800 Aqcoe6G137800 Aqcoe2G250100 Aqcoe1G499400 Aqcoe6G038500 Aqcoe1G499100 Aqcoe2G144800 Aqcoe3G010000
Aqcoe6G171600 Aqcoe7G084900 Aqcoe5G292700 Aqcoe1G360400 Aqcoe1G498200 Aqcoe2G167500 Aqcoe7G437500 Aqcoe1G218200 Aqcoe7G394000 Aqcoe3G098000 Aqcoe6G008300 Aqcoe6G261600 Aqcoe7G245300 Aqcoe1G228500 Aqcoe5G059300 Aqcoe7G432700 Aqcoe5G335400 Aqcoe7G255900 Aqcoe5G271800 Aqcoe5G224700 Aqcoe7G087400 Aqcoe6G087300 Aqcoe3G118000 Aqcoe2G407500 Aqcoe7G319100
Aqcoe1G010100 Aqcoe5G359600 Aqcoe5G416600 Aqcoe2G155600 Aqcoe2G160700 Aqcoe7G414300 Aqcoe4G175700 Aqcoe1G472200 Aqcoe2G055900 Aqcoe1G360700 Aqcoe3G120000 Aqcoe3G417800 Aqcoe4G067500 Aqcoe3G353900 Aqcoe6G229500 Aqcoe4G289700 Aqcoe5G334400 Aqcoe1G291700 Aqcoe1G278600 Aqcoe3G288900 Aqcoe1G429400 Aqcoe2G365500 Aqcoe6G161200 Aqcoe6G214000 Aqcoe1G380900
Aqcoe1G343000 Aqcoe5G091000 Aqcoe7G248600 Aqcoe4G038400 Aqcoe1G363500 Aqcoe2G034000 Aqcoe1G013800 Aqcoe1G355800 Aqcoe6G199800 Aqcoe3G418100 Aqcoe6G324800 Aqcoe1G175800 Aqcoe5G015700 Aqcoe7G442200 Aqcoe5G081200 Aqcoe5G305500 Aqcoe1G080900 Aqcoe3G064800 Aqcoe3G421100 Aqcoe5G427000 Aqcoe5G207600 Aqcoe5G227800 Aqcoe7G314600 Aqcoe7G183800 Aqcoe1G238700
Aqcoe1G277300 Aqcoe3G014200 Aqcoe6G303500 Aqcoe2G182100 Aqcoe5G262200 Aqcoe6G099100 Aqcoe7G416600 Aqcoe2G434200 Aqcoe4G087200 Aqcoe4G237800 Aqcoe3G305000 Aqcoe2G123700 Aqcoe1G226600 Aqcoe4G098800 Aqcoe4G116400 Aqcoe5G090800 Aqcoe3G027200 Aqcoe2G036200 Aqcoe1G388100 Aqcoe1G091400 Aqcoe5G279700 Aqcoe1G048400 Aqcoe2G123400 Aqcoe4G231000 Aqcoe5G175800
Aqcoe7G349200 Aqcoe3G145900 Aqcoe2G144500 Aqcoe4G087100 Aqcoe5G009200 Aqcoe4G237200 Aqcoe3G362700 Aqcoe2G437600 Aqcoe3G026600 Aqcoe6G086500 Aqcoe1G062700 Aqcoe5G078700 Aqcoe2G438800 Aqcoe4G035500 Aqcoe3G075800 Aqcoe6G210600 Aqcoe5G401500 Aqcoe5G236200 Aqcoe0041s0004 Aqcoe5G076700 Aqcoe2G329000 Aqcoe5G249000 Aqcoe1G378500 Aqcoe4G033400 Aqcoe1G294300
Aqcoe4G208600 Aqcoe2G049800 Aqcoe5G120000 Aqcoe7G167700 Aqcoe3G356200 Aqcoe7G175200 Aqcoe6G122400 Aqcoe0009s0027 Aqcoe4G219000 Aqcoe4G155700 Aqcoe3G326800 Aqcoe1G318700 Aqcoe4G224100 Aqcoe4G169200 Aqcoe1G497800 Aqcoe5G418600 Aqcoe4G150400 Aqcoe1G161200 Aqcoe5G240200 Aqcoe1G204200 Aqcoe1G183000 Aqcoe4G072600 Aqcoe5G102100 Aqcoe1G127300 Aqcoe1G383900
Aqcoe7G420500 Aqcoe4G143900 Aqcoe4G283300 Aqcoe5G401600 Aqcoe2G108700 Aqcoe1G026200 Aqcoe5G169800 Aqcoe5G438700 Aqcoe3G051600 Aqcoe1G304200 Aqcoe2G308900 Aqcoe4G167500 Aqcoe6G192600 Aqcoe3G334100 Aqcoe3G117900 Aqcoe4G128700 Aqcoe5G252500 Aqcoe5G312600 Aqcoe7G439300 Aqcoe3G108600 Aqcoe1G346600 Aqcoe5G471700 Aqcoe2G087100 Aqcoe7G392500 Aqcoe7G165900
Aqcoe3G039900 Aqcoe6G183600 Aqcoe5G358400 Aqcoe3G286900 Aqcoe4G216500 Aqcoe4G198100 Aqcoe2G211200 Aqcoe5G083200 Aqcoe2G420400 Aqcoe7G047100 Aqcoe3G408500 Aqcoe5G401700 Aqcoe4G271600 Aqcoe5G148200 Aqcoe5G202700 Aqcoe1G291500 Aqcoe4G252000 Aqcoe6G324100 Aqcoe5G351800 Aqcoe7G154000 Aqcoe6G002400 Aqcoe6G001900 Aqcoe5G192300 Aqcoe1G469500 Aqcoe1070s0001
Aqcoe5G105700 Aqcoe2G292300 Aqcoe5G287500 Aqcoe3G009600 Aqcoe5G472800 Aqcoe4G245200 Aqcoe6G090300 Aqcoe2G290500 Aqcoe3G062600 Aqcoe7G029300 Aqcoe6G005300 Aqcoe4G156900 Aqcoe2G236400 Aqcoe4G202100 Aqcoe6G224200 Aqcoe5G013800 Aqcoe0008s0003 Aqcoe3G007100 Aqcoe6G129400 Aqcoe4G162900 Aqcoe6G328700 Aqcoe5G207400 Aqcoe7G126100 Aqcoe1G135400 Aqcoe7G409300
Aqcoe7G238900 Aqcoe4G182200 Aqcoe6G257700 Aqcoe5G350100 Aqcoe6G273100 Aqcoe7G282300 Aqcoe7G054200 Aqcoe5G357500 Aqcoe5G102200 Aqcoe3G107500 Aqcoe2G355900 Aqcoe3G170500 Aqcoe3G292500 Aqcoe5G451700 Aqcoe3G024300 Aqcoe1G282700 Aqcoe2G240400 Aqcoe7G003400 Aqcoe3G270800 Aqcoe7G309500 Aqcoe3G105400 Aqcoe4G091500 Aqcoe1G473600 Aqcoe7G052000 Aqcoe2G157000
Aqcoe7G180800 Aqcoe7G117100 Aqcoe4G277400 Aqcoe4G308100 Aqcoe3G218900 Aqcoe2G042900 Aqcoe7G100400 Aqcoe7G391400 Aqcoe1G121800 Aqcoe5G398700 Aqcoe5G450600 Aqcoe1G142600 Aqcoe5G367500 Aqcoe7G350500 Aqcoe2G343000 Aqcoe4G150000 Aqcoe2G082500 Aqcoe4G308300 Aqcoe3G203700 Aqcoe4G163000 Aqcoe2G297500 Aqcoe6G003400 Aqcoe3G136600 Aqcoe4G107400 Aqcoe3G291900
Aqcoe3G387600 Aqcoe4G030000 Aqcoe6G095500 Aqcoe1G321500 Aqcoe2G123200 Aqcoe3G277000 Aqcoe3G371600 Aqcoe1G345900 Aqcoe1G142300 Aqcoe7G074100 Aqcoe3G399800 Aqcoe2G393400 Aqcoe5G243400 Aqcoe5G227000 Aqcoe7G206700 Aqcoe5G197700 Aqcoe7G089200 Aqcoe4G305700 Aqcoe5G443700 Aqcoe6G217400 Aqcoe2G222000 Aqcoe1G151500 Aqcoe2G166900 Aqcoe1G119100 Aqcoe6G073300
Aqcoe7G216400 Aqcoe1G179100 Aqcoe7G320700 Aqcoe4G268400 Aqcoe6G061500 Aqcoe5G388100 Aqcoe1G032000 Aqcoe2G289900 Aqcoe3G056800 Aqcoe1G119800 Aqcoe6G015400 Aqcoe5G241200 Aqcoe3G011100 Aqcoe6G004200 Aqcoe4G230200 Aqcoe7G183100 Aqcoe2G293500 Aqcoe7G279600 Aqcoe2G429400 Aqcoe5G371500 Aqcoe7G345100 Aqcoe6G080000 Aqcoe3G388300 Aqcoe4G309800 Aqcoe7G073000
Aqcoe7G198100 Aqcoe5G294000 Aqcoe1G440600 Aqcoe7G052100 Aqcoe4G197100 Aqcoe1G166700 Aqcoe2G136000 Aqcoe4G044400 Aqcoe3G300300 Aqcoe6G115200 Aqcoe6G111600 Aqcoe7G184000 Aqcoe4G217600 Aqcoe6G236400 Aqcoe6G251900 Aqcoe5G007700 Aqcoe2G079800 Aqcoe0008s0008 Aqcoe5G175500 Aqcoe7G202800 Aqcoe1G224000 Aqcoe6G121100 Aqcoe6G273300 Aqcoe3G299600 Aqcoe1G203600
Aqcoe7G062200 Aqcoe7G018000 Aqcoe2G409600 Aqcoe2G102100 Aqcoe1G492200 Aqcoe5G442000 Aqcoe5G253900 Aqcoe7G051300 Aqcoe6G190100 Aqcoe5G380900 Aqcoe1G210900 Aqcoe5G005000 Aqcoe1G002900 Aqcoe5G310600 Aqcoe7G159900 Aqcoe6G059200 Aqcoe6G024700 Aqcoe5G266500 Aqcoe1G410900 Aqcoe3G156800 Aqcoe5G469000 Aqcoe2G058700 Aqcoe3G316900 Aqcoe3G441500 Aqcoe1G319100
Aqcoe3G310500 Aqcoe1G024400 Aqcoe5G361200 Aqcoe3G087600 Aqcoe6G106400 Aqcoe6G173600 Aqcoe6G075300 Aqcoe2G027300 Aqcoe7G276700 Aqcoe1G380500 Aqcoe5G069400 Aqcoe3G036400 Aqcoe1G002300 Aqcoe7G347500 Aqcoe5G097800 Aqcoe5G393700 Aqcoe4G202000 Aqcoe1G084100 Aqcoe3G135800 Aqcoe5G375500 Aqcoe3G183800 Aqcoe3G286300 Aqcoe2G415600 Aqcoe2G343100 Aqcoe1G386200
Aqcoe2G437100 Aqcoe6G228400 Aqcoe4G178400 Aqcoe7G104900 Aqcoe1G355000 Aqcoe6G021500 Aqcoe7G394200 Aqcoe7G413200 Aqcoe4G152100 Aqcoe3G433000 Aqcoe5G445000 Aqcoe7G012900 Aqcoe5G237500 Aqcoe1G145600 Aqcoe1G380200 Aqcoe1G435100 Aqcoe7G297800 Aqcoe1G124300 Aqcoe6G059600 Aqcoe7G421200 Aqcoe7G206400 Aqcoe1G204100 Aqcoe5G028100 Aqcoe7G239500 Aqcoe5G376100
Aqcoe3G363400 Aqcoe5G135400 Aqcoe1G036200 Aqcoe6G061800 Aqcoe3G322200 Aqcoe7G088000 Aqcoe1G275700 Aqcoe5G246600 Aqcoe4G178000 Aqcoe3G110800 Aqcoe3G132400 Aqcoe2G097100 Aqcoe3G098300 Aqcoe4G020000 Aqcoe2G236700 Aqcoe3G390500 Aqcoe2G151400 Aqcoe3G173500 Aqcoe3G021300 Aqcoe2G166500 Aqcoe3G166400 Aqcoe5G230400 Aqcoe3G014000 Aqcoe7G253200 Aqcoe5G176200
Aqcoe5G106300 Aqcoe1G170800 Aqcoe3G054000 Aqcoe1G106000 Aqcoe3G135400 Aqcoe2G224400 Aqcoe4G204000 Aqcoe1G052200 Aqcoe6G280200 Aqcoe7G116700 Aqcoe7G000300 Aqcoe4G208100 Aqcoe3G184400 Aqcoe3G368200 Aqcoe3G130700 Aqcoe1G003100 Aqcoe5G279800 Aqcoe6G320600 Aqcoe2G339800 Aqcoe3G407700 Aqcoe1G409800 Aqcoe2G268900 Aqcoe2G289300 Aqcoe7G096700 Aqcoe3G309000
Aqcoe1G163900 Aqcoe3G000800 Aqcoe4G013800 Aqcoe1G482800 Aqcoe2G180400 Aqcoe5G202400 Aqcoe2G042300 Aqcoe3G306500 Aqcoe5G040100 Aqcoe6G021900 Aqcoe2G089400 Aqcoe6G117000 Aqcoe7G184400 Aqcoe3G009200 Aqcoe6G183800 Aqcoe6G088200 Aqcoe5G021700 Aqcoe7G096600 Aqcoe7G085400 Aqcoe7G151800 Aqcoe7G036600 Aqcoe3G187700 Aqcoe4G208000 Aqcoe3G328500 Aqcoe5G225300
Aqcoe4G066700 Aqcoe4G062400 Aqcoe2G063100 Aqcoe3G160400 Aqcoe2G434400 Aqcoe3G231300 Aqcoe2G058500 Aqcoe4G288100 Aqcoe4G146900 Aqcoe5G226300 Aqcoe3G041800 Aqcoe2G414500 Aqcoe6G326100 Aqcoe1G113900 Aqcoe5G342500 Aqcoe1G325200 Aqcoe6G068300 Aqcoe7G143700 Aqcoe5G184800 Aqcoe7G050600 Aqcoe1G135300 Aqcoe7G182400 Aqcoe3G429900 Aqcoe2G133300 Aqcoe5G184900
Aqcoe5G102300 Aqcoe5G433900 Aqcoe5G182400 Aqcoe2G021700 Aqcoe2G351300 Aqcoe7G199500 Aqcoe1G196200 Aqcoe7G081100 Aqcoe5G117800 Aqcoe2G364900 Aqcoe6G258100 Aqcoe6G192400 Aqcoe5G182000 Aqcoe2G391900 Aqcoe5G164900 Aqcoe6G015300 Aqcoe6G259700 Aqcoe5G259900 Aqcoe1G236500 Aqcoe1G485100 Aqcoe1G081900 Aqcoe1G254500 Aqcoe6G008400 Aqcoe3G159900 Aqcoe7G346300
Aqcoe7G336300 Aqcoe2G022900 Aqcoe3G422000 Aqcoe1G347700 Aqcoe1G203300 Aqcoe1G007600 Aqcoe1062s0001 Aqcoe4G238500 Aqcoe2G262500 Aqcoe7G065100 Aqcoe1G177400 Aqcoe4G219200 Aqcoe7G006100 Aqcoe3G051200 Aqcoe3G020100 Aqcoe5G217100 Aqcoe3G389400 Aqcoe7G246400 Aqcoe1G461800 Aqcoe5G083000 Aqcoe6G244100 Aqcoe2G205300 Aqcoe7G057900 Aqcoe5G113500 Aqcoe4G311000
Aqcoe2G407000 Aqcoe6G225900 Aqcoe7G234900 Aqcoe3G397900 Aqcoe7G095700 Aqcoe2G266000 Aqcoe5G249600 Aqcoe7G007100 Aqcoe4G092500 Aqcoe6G323900 Aqcoe2G258600 Aqcoe7G016000 Aqcoe7G385600 Aqcoe3G002700 Aqcoe3G045200 Aqcoe1G503600 Aqcoe1G267400 Aqcoe2G324000 Aqcoe5G244400 Aqcoe5G353700 Aqcoe6G283800 Aqcoe3G322100 Aqcoe4G078700 Aqcoe5G234500 Aqcoe1G323200
Aqcoe0033s0001 Aqcoe7G325600 Aqcoe7G195400 Aqcoe7G396100 Aqcoe4G009800 Aqcoe2G003900 Aqcoe5G265900 Aqcoe6G262400 Aqcoe7G430500 Aqcoe3G227900 Aqcoe2G113600 Aqcoe6G301800 Aqcoe5G268100 Aqcoe6G120400 Aqcoe5G194600 Aqcoe2G188100 Aqcoe3G092100 Aqcoe1G370300 Aqcoe6G303900 Aqcoe5G333500 Aqcoe3G396700 Aqcoe1986s0001 Aqcoe1G480500 Aqcoe5G202800 Aqcoe6G240900
Aqcoe2G339000 Aqcoe6G019500 Aqcoe7G154600 Aqcoe7G317700 Aqcoe2G031400 Aqcoe1G428400 Aqcoe1G272100 Aqcoe4G001100 Aqcoe4G116300 Aqcoe7G108700 Aqcoe7G198300 Aqcoe2G022600 Aqcoe3G261100 Aqcoe7G396500 Aqcoe0790s0001 Aqcoe6G284300 Aqcoe1G357300 Aqcoe6G256700 Aqcoe3G200700 Aqcoe1G198300 Aqcoe6G314000 Aqcoe6G118100 Aqcoe3G120500 Aqcoe2G384100 Aqcoe4G117700
Aqcoe2G406300 Aqcoe7G303200 Aqcoe1G317900 Aqcoe2G033900 Aqcoe7G107100 Aqcoe1G331900 Aqcoe3G157800 Aqcoe1G324500 Aqcoe3G269800 Aqcoe1G246900 Aqcoe3G340700 Aqcoe2G393600 Aqcoe1G257400 Aqcoe5G036500 Aqcoe1G307200 Aqcoe2G024600 Aqcoe7G120700 Aqcoe7G155900 Aqcoe5G121700 Aqcoe2G039800 Aqcoe2G026300 Aqcoe1G474000 Aqcoe4G258000 Aqcoe7G048300 Aqcoe1G058300
Aqcoe4G043700 Aqcoe3G123400 Aqcoe5G282300 Aqcoe7G122400 Aqcoe0088s0003 Aqcoe3G063500 Aqcoe5G000300 Aqcoe1G193600 Aqcoe1G000400 Aqcoe2G058400 Aqcoe4G001900 Aqcoe1G005800 Aqcoe2G299900 Aqcoe3G188900 Aqcoe3G382400 Aqcoe5G000700 Aqcoe4G152000 Aqcoe1G369600 Aqcoe7G172500 Aqcoe3G306400 Aqcoe2G200400 Aqcoe1G331400 Aqcoe1G299600 Aqcoe1G094700 Aqcoe5G061200
Aqcoe4G207300 Aqcoe2G398000 Aqcoe3G144800 Aqcoe3G385600 Aqcoe7G179000 Aqcoe7G097900 Aqcoe1G107300 Aqcoe7G220800 Aqcoe7G442700 Aqcoe2G360700 Aqcoe6G034400 Aqcoe4G007700 Aqcoe3G024400 Aqcoe3G412000 Aqcoe7G108900 Aqcoe7G107000 Aqcoe1G000800 Aqcoe3G200800 Aqcoe2G046100 Aqcoe5G461200 Aqcoe6G045700 Aqcoe2G422700 Aqcoe2G005700 Aqcoe2G156400 Aqcoe5G069300
Aqcoe4G078600 Aqcoe4G310500 Aqcoe5G427100 Aqcoe2G438100 Aqcoe3G017900 Aqcoe2G392700 Aqcoe5G123100 Aqcoe4G028400 Aqcoe5G044900 Aqcoe2G223200 Aqcoe7G057400 Aqcoe2G296600 Aqcoe2G436500 Aqcoe7G418900 Aqcoe2G055500 Aqcoe7G339200 Aqcoe1G305400 Aqcoe1G225600 Aqcoe5G103400 Aqcoe7G299000 Aqcoe6G108100 Aqcoe4G003800 Aqcoe7G198600 Aqcoe5G376000 Aqcoe7G073800
Aqcoe0016s0003 Aqcoe6G321500 Aqcoe2G002300 Aqcoe2G274900 Aqcoe3G051900 Aqcoe7G205800 Aqcoe3G076400 Aqcoe7G426700 Aqcoe3G234900 Aqcoe4G297600 Aqcoe2G011200 Aqcoe7G134500 Aqcoe1G376500 Aqcoe2G324100 Aqcoe2G365600 Aqcoe1G205200 Aqcoe1G173100 Aqcoe0216s0001 Aqcoe6G263600 Aqcoe4G117500 Aqcoe2G016200 Aqcoe6G095400 Aqcoe5G335700 Aqcoe7G223400 Aqcoe3G437100
Aqcoe1G147600 Aqcoe1G225500 Aqcoe5G252200 Aqcoe6G223600 Aqcoe7G325200 Aqcoe7G299100 Aqcoe1G220300 Aqcoe6G003600 Aqcoe1G155300 Aqcoe6G209900 Aqcoe3G123900 Aqcoe3G444600 Aqcoe3G207500 Aqcoe5G329700 Aqcoe3G020400 Aqcoe1G171200 Aqcoe3G235900 Aqcoe7G417400 Aqcoe1G203500 Aqcoe4G208900 Aqcoe1G444400 Aqcoe2G351200 Aqcoe1G484900 Aqcoe3G206100 Aqcoe2G184900
Aqcoe1G233900 Aqcoe2G136700 Aqcoe4G270000 Aqcoe1G134500 Aqcoe6G278700 Aqcoe4G154300 Aqcoe1G146900 Aqcoe6G095600 Aqcoe6G301700 Aqcoe2G166200 Aqcoe4G139100 Aqcoe7G299800 Aqcoe6G161000 Aqcoe1G060900 Aqcoe1G180200 Aqcoe2G411800 Aqcoe4G263500 Aqcoe1G029000 Aqcoe6G264100 Aqcoe6G325700 Aqcoe3G010100 Aqcoe6G129300 Aqcoe2G100400 Aqcoe5G242400 Aqcoe5G284900
Aqcoe7G168000 Aqcoe2G136600 Aqcoe3G403300 Aqcoe6G183400 Aqcoe1G129400 Aqcoe1G187400 Aqcoe7G090900 Aqcoe4G036300 Aqcoe6G296200 Aqcoe4G035800 Aqcoe1G300100 Aqcoe2G294300 Aqcoe5G027400 Aqcoe1G122400 Aqcoe2G048900 Aqcoe7G238800 Aqcoe1G287700 Aqcoe1G328600 Aqcoe2G364000 Aqcoe1G452500 Aqcoe2G323800 Aqcoe2G039200 Aqcoe4G271200 Aqcoe5G201500 Aqcoe2G386400
Aqcoe3G143800 Aqcoe5G375300 Aqcoe5G255900 Aqcoe6G168600 Aqcoe3G252600 Aqcoe3G047400 Aqcoe3G248700 Aqcoe6G101800 Aqcoe2G073400 Aqcoe7G308200 Aqcoe2G184700 Aqcoe7G207100 Aqcoe1G002500 Aqcoe5G248600 Aqcoe5G283300 Aqcoe3G257600 Aqcoe6G231200 Aqcoe6G328600 Aqcoe1G500100 Aqcoe3G135200 Aqcoe5G472900 Aqcoe1G309900 Aqcoe7G310200 Aqcoe1G040400 Aqcoe4G207800
Aqcoe1G223600 Aqcoe1G331200 Aqcoe2G091500 Aqcoe1G217800 Aqcoe5G319600 Aqcoe6G250700 Aqcoe7G211200 Aqcoe7G244800 Aqcoe2G149300 Aqcoe5G048100 Aqcoe2G381800 Aqcoe1G193300 Aqcoe1G403400 Aqcoe7G139300 Aqcoe5G292800 Aqcoe1G156100 Aqcoe5G453500 Aqcoe1G161700 Aqcoe3G353100 Aqcoe1G320500 Aqcoe6G316900 Aqcoe5G266900 Aqcoe2G071400 Aqcoe2G225700 Aqcoe2G098800
Aqcoe3G225800 Aqcoe4G155800 Aqcoe4G313900 Aqcoe3G299500 Aqcoe3G232500 Aqcoe3G188500 Aqcoe4G148000 Aqcoe6G245400 Aqcoe5G051800 Aqcoe3G100900 Aqcoe7G006000 Aqcoe4G183600 Aqcoe5G431600 Aqcoe5G061800 Aqcoe6G274400 Aqcoe2G051900 Aqcoe7G393200 Aqcoe1G408200 Aqcoe3G207300 Aqcoe2G323100 Aqcoe1G467800 Aqcoe1G002400 Aqcoe5G465100 Aqcoe5G001900 Aqcoe2G260400
Aqcoe7G036500 Aqcoe7G182100 Aqcoe1G357000 Aqcoe1G286000 Aqcoe2G122800 Aqcoe3G332200 Aqcoe5G409400 Aqcoe3G069700 Aqcoe6G269900 Aqcoe3G293000 Aqcoe7G272600 Aqcoe7G151400 Aqcoe1G055300 Aqcoe3G162300 Aqcoe7G099900 Aqcoe5G369300 Aqcoe7G087900 Aqcoe3G278600 Aqcoe4G001700 Aqcoe4G085100 Aqcoe1G337700 Aqcoe3G069100 Aqcoe7G430900 Aqcoe1G241100 Aqcoe5G119200
Aqcoe7G263500 Aqcoe5G372100 Aqcoe7G425300 Aqcoe5G083100 Aqcoe5G419500 Aqcoe4G288300 Aqcoe1G187300 Aqcoe4G038800 Aqcoe1G500500 Aqcoe6G246500 Aqcoe2G315500 Aqcoe2G036100 Aqcoe5G036800 Aqcoe6G208700 Aqcoe6G136200 Aqcoe3G226000 Aqcoe3G314200 Aqcoe7G078200 Aqcoe1G138300 Aqcoe5G269900 Aqcoe5G167100 Aqcoe3G216400 Aqcoe1G215500 Aqcoe7G071300 Aqcoe1G502700
Aqcoe1G251700 Aqcoe5G206900 Aqcoe7G292500 Aqcoe1G292400 Aqcoe0016s0007 Aqcoe1G401500 Aqcoe3G226300 Aqcoe3G137800 Aqcoe1G287500 Aqcoe5G131900 Aqcoe5G297500 Aqcoe7G426800 Aqcoe7G096500 Aqcoe3G409200 Aqcoe3G369600 Aqcoe5G220200 Aqcoe1G058200 Aqcoe5G355100 Aqcoe1G002000 Aqcoe7G390800 Aqcoe3G216600 Aqcoe5G365500 Aqcoe5G126800 Aqcoe3G193500 Aqcoe7G044200
Aqcoe6G102100 Aqcoe6G117600 Aqcoe3G394000 Aqcoe4G000500 Aqcoe6G029600 Aqcoe6G209400 Aqcoe3G386100 Aqcoe5G444700 Aqcoe5G438800 Aqcoe6G014500 Aqcoe5G247200 Aqcoe1G395100 Aqcoe1G321800 Aqcoe2G076300 Aqcoe6G240400 Aqcoe2G159400 Aqcoe5G147600 Aqcoe3G128700 Aqcoe2G422000 Aqcoe5G421700 Aqcoe6G015600 Aqcoe3G183500 Aqcoe4G013200 Aqcoe2G118200 Aqcoe1G407300
Aqcoe2G248500 Aqcoe2G003800 Aqcoe7G137700 Aqcoe3G208800 Aqcoe6G313500 Aqcoe3G170600 Aqcoe2G283300 Aqcoe3G002500 Aqcoe3G098900 Aqcoe6G112000 Aqcoe4G191400 Aqcoe1G272000 Aqcoe7G244100 Aqcoe4G053800 Aqcoe3G181500 Aqcoe1G141600 Aqcoe3G153900 Aqcoe2G256700 Aqcoe2G057400 Aqcoe6G047800 Aqcoe7G421400 Aqcoe4G242900 Aqcoe1G161300 Aqcoe6G018000 Aqcoe6G077500
Aqcoe6G015500 Aqcoe6G165000 Aqcoe1G163500 Aqcoe5G111400 Aqcoe1G057700 Aqcoe1G109100 Aqcoe2G337900 Aqcoe3G184500 Aqcoe2G198900 Aqcoe7G001500 Aqcoe1G177600 Aqcoe3G123000 Aqcoe3G195300 Aqcoe4G046200 Aqcoe1G254200 Aqcoe4G260100 Aqcoe5G376200 Aqcoe7G334800 Aqcoe7G018100 Aqcoe7G028800 Aqcoe1G436300 Aqcoe4G184100 Aqcoe3G421200 Aqcoe7G270500 Aqcoe3G169100
Aqcoe6G095700 Aqcoe3G356800 Aqcoe1G298600 Aqcoe5G045900 Aqcoe1G394500 Aqcoe2G159300 Aqcoe5G075800 Aqcoe5G311200 Aqcoe2G046300 Aqcoe3G239800 Aqcoe3G305100 Aqcoe5G409200 Aqcoe7G309600 Aqcoe6G148300 Aqcoe6G247900 Aqcoe1G489900 Aqcoe3G290600 Aqcoe1G138400 Aqcoe5G315500 Aqcoe1G494900 Aqcoe1G351900 Aqcoe6G108500 Aqcoe7G111600 Aqcoe7G231500 Aqcoe7G359400
Aqcoe7G424200 Aqcoe7G343100 Aqcoe3G201300 Aqcoe5G416200 Aqcoe4G256500 Aqcoe5G234400 Aqcoe3G008000 Aqcoe1G323700 Aqcoe1G246700 Aqcoe5G395400 Aqcoe2G020300 Aqcoe6G214200 Aqcoe3G111800 Aqcoe4G072900 Aqcoe5G217500 Aqcoe1G228700 Aqcoe1G286400 Aqcoe5G279600 Aqcoe4G108800 Aqcoe1G307100 Aqcoe6G173300 Aqcoe5G381000 Aqcoe7G057600 Aqcoe1G238900 Aqcoe4G242800
Aqcoe7G365300 Aqcoe6G183300 Aqcoe3G385900 Aqcoe4G200100 Aqcoe5G076300 Aqcoe7G412500 Aqcoe6G008800 Aqcoe1G109900 Aqcoe7G362800 Aqcoe1G245400 Aqcoe3G261600 Aqcoe6G019600 Aqcoe7G296300 Aqcoe4G009600 Aqcoe5G146700 Aqcoe5G073000 Aqcoe6G030800 Aqcoe1G487400 Aqcoe7G138400 Aqcoe5G100000 Aqcoe1G250600 Aqcoe4G187700 Aqcoe1G443300 Aqcoe4G075000 Aqcoe4G234600
Aqcoe2G133500 Aqcoe2G386600 Aqcoe5G234600 Aqcoe3G197600 Aqcoe4G264700 Aqcoe5G280000 Aqcoe4G190400 Aqcoe2G342600 Aqcoe4G301600 Aqcoe2G086000 Aqcoe5G186500 Aqcoe3G188300 Aqcoe1G314900 Aqcoe7G205100 Aqcoe7G392800 Aqcoe3G422500 Aqcoe7G325100 Aqcoe2G243100 Aqcoe3G429800 Aqcoe5G462600 Aqcoe6G200700 Aqcoe1G385600 Aqcoe7G344600 Aqcoe4G229100 Aqcoe3G243100
Aqcoe7G296400 Aqcoe3G136000 Aqcoe7G065300 Aqcoe2G123000 Aqcoe4G194200 Aqcoe5G007800 Aqcoe6G122300 Aqcoe5G304500 Aqcoe2G399700 Aqcoe1G350800 Aqcoe2G358600 Aqcoe5G269800 Aqcoe1G394600 Aqcoe2G120000 Aqcoe0011s0001 Aqcoe2G229400 Aqcoe3G284800 Aqcoe6G119600 Aqcoe5G404200 Aqcoe6G238900 Aqcoe3G132900 Aqcoe6G207700 Aqcoe5G455800 Aqcoe5G241700 Aqcoe4G054500
Aqcoe2G346900 Aqcoe6G307300 Aqcoe1G400500 Aqcoe5G050700 Aqcoe5G256400 Aqcoe3G252200

Regulon: Aqcoe2G082800 targets
